# Fatty acid degradation - Sideroxyarcus emersonii
KEGG pathway seme00071
Organism: Sideroxyarcus emersonii (Prokaryotes > Bacteria > Betaproteobacteria > Sideroxyarcus)
Projected from a reference pathway through KEGG orthologs, so not all of it need apply to this organism.
Class: Metabolism > Lipid metabolism

## beta-Oxidation (module M00087, partly present)
1. Palmitoyl-CoA => trans-Hexadec-2-enoyl-CoA. Palmitoyl-CoA + FAD <=> trans-Hexadec-2-enoyl-CoA + FADH2 (R01279, EC 1.3.99.-). Catalysed by acyl-CoA dehydrogenase: MIZ01_1632.
2. trans-Hexadec-2-enoyl-CoA <=> (S)-3-Hydroxyhexadecanoyl-CoA. Reaction R04738. No gene is listed for this step.
3. (S)-3-Hydroxyhexadecanoyl-CoA <=> 3-Oxopalmitoyl-CoA. (S)-3-Hydroxyhexadecanoyl-CoA + NAD+ <=> 3-Oxopalmitoyl-CoA + NADH + H+ (R04737, EC 1.1.1.35). Catalysed by 3-hydroxyacyl-CoA dehydrogenase: MIZ01_1627.
4. 3-Oxopalmitoyl-CoA <=> Tetradecanoyl-CoA + Acetyl-CoA. Tetradecanoyl-CoA + Acetyl-CoA <=> CoA + 3-Oxopalmitoyl-CoA (R03991, EC 2.3.1.16). Catalysed by acetyl-CoA acyltransferase: MIZ01_1623.
5. Tetradecanoyl-CoA => trans-Tetradec-2-enoyl-CoA. Tetradecanoyl-CoA + FAD <=> trans-Tetradec-2-enoyl-CoA + FADH2 (R03990, EC 1.3.99.-). Catalysed by acyl-CoA dehydrogenase: MIZ01_1632.
6. trans-Tetradec-2-enoyl-CoA <=> (S)-3-Hydroxytetradecanoyl-CoA. Reaction R04740. No gene is listed for this step.
7. (S)-3-Hydroxytetradecanoyl-CoA <=> 3-Oxotetradecanoyl-CoA. (S)-3-Hydroxytetradecanoyl-CoA + NAD+ <=> 3-Oxotetradecanoyl-CoA + NADH (R04739, EC 1.1.1.35). Catalysed by 3-hydroxyacyl-CoA dehydrogenase: MIZ01_1627.
8. 3-Oxotetradecanoyl-CoA <=> Lauroyl-CoA + Acetyl-CoA. Lauroyl-CoA + Acetyl-CoA <=> CoA + 3-Oxotetradecanoyl-CoA (R03858, EC 2.3.1.16). Catalysed by acetyl-CoA acyltransferase: MIZ01_1623.
9. Lauroyl-CoA => 2-trans-Dodecenoyl-CoA. Lauroyl-CoA + FAD <=> 2-trans-Dodecenoyl-CoA + FADH2 (R03857, EC 1.3.99.-). Catalysed by acyl-CoA dehydrogenase: MIZ01_1632.
10. 2-trans-Dodecenoyl-CoA <=> (S)-3-Hydroxydodecanoyl-CoA. Reaction R04170. No gene is listed for this step.
11. (S)-3-Hydroxydodecanoyl-CoA <=> 3-Oxododecanoyl-CoA. (S)-3-Hydroxydodecanoyl-CoA + NAD+ <=> 3-Oxododecanoyl-CoA + NADH + H+ (R04741, EC 1.1.1.35). Catalysed by 3-hydroxyacyl-CoA dehydrogenase: MIZ01_1627.
12. 3-Oxododecanoyl-CoA <=> Decanoyl-CoA + Acetyl-CoA. Decanoyl-CoA + Acetyl-CoA <=> CoA + 3-Oxododecanoyl-CoA (R04742, EC 2.3.1.16). Catalysed by acetyl-CoA acyltransferase: MIZ01_1623.
13. Decanoyl-CoA => trans-Dec-2-enoyl-CoA. Decanoyl-CoA + FAD <=> trans-Dec-2-enoyl-CoA + FADH2 (R04754, EC 1.3.99.-). Catalysed by acyl-CoA dehydrogenase: MIZ01_1632.
14. trans-Dec-2-enoyl-CoA <=> (S)-Hydroxydecanoyl-CoA. Reaction R04744. No gene is listed for this step.
15. (S)-Hydroxydecanoyl-CoA <=> 3-Oxodecanoyl-CoA. (S)-Hydroxydecanoyl-CoA + NAD+ <=> 3-Oxodecanoyl-CoA + NADH + H+ (R04743, EC 1.1.1.35). Catalysed by 3-hydroxyacyl-CoA dehydrogenase: MIZ01_1627.
16. 3-Oxodecanoyl-CoA <=> Octanoyl-CoA + Acetyl-CoA. Octanoyl-CoA + Acetyl-CoA <=> CoA + 3-Oxodecanoyl-CoA (R03778, EC 2.3.1.16). Catalysed by acetyl-CoA acyltransferase: MIZ01_1623.
17. Octanoyl-CoA => trans-Oct-2-enoyl-CoA. Octanoyl-CoA + FAD <=> trans-Oct-2-enoyl-CoA + FADH2 (R03777, EC 1.3.99.-). Catalysed by acyl-CoA dehydrogenase: MIZ01_1632.
18. trans-Oct-2-enoyl-CoA <=> (S)-3-Hydroxyoctanoyl-CoA. Reaction R04746. No gene is listed for this step.
19. (S)-3-Hydroxyoctanoyl-CoA <=> 3-Oxooctanoyl-CoA. (S)-3-Hydroxyoctanoyl-CoA + NAD+ <=> 3-Oxooctanoyl-CoA + NADH + H+ (R04745, EC 1.1.1.35). Catalysed by 3-hydroxyacyl-CoA dehydrogenase: MIZ01_1627.
20. 3-Oxooctanoyl-CoA <=> Hexanoyl-CoA + Acetyl-CoA. Hexanoyl-CoA + Acetyl-CoA <=> CoA + 3-Oxooctanoyl-CoA (R04747, EC 2.3.1.16). Catalysed by acetyl-CoA acyltransferase: MIZ01_1623.
21. Hexanoyl-CoA => trans-Hex-2-enoyl-CoA. Hexanoyl-CoA + FAD <=> trans-Hex-2-enoyl-CoA + FADH2 (R04751, EC 1.3.99.-). Catalysed by acyl-CoA dehydrogenase: MIZ01_1632.
22. trans-Hex-2-enoyl-CoA <=> (S)-Hydroxyhexanoyl-CoA. Reaction R04749. No gene is listed for this step.
23. (S)-Hydroxyhexanoyl-CoA <=> 3-Oxohexanoyl-CoA. (S)-Hydroxyhexanoyl-CoA + NAD+ <=> 3-Oxohexanoyl-CoA + NADH + H+ (R04748, EC 1.1.1.35). Catalysed by 3-hydroxyacyl-CoA dehydrogenase: MIZ01_1627.
24. 3-Oxohexanoyl-CoA <=> Butanoyl-CoA + Acetyl-CoA. Acetyl-CoA + Butanoyl-CoA <=> CoA + 3-Oxohexanoyl-CoA (R01177, EC 2.3.1.16). Catalysed by acetyl-CoA acyltransferase: MIZ01_1623.
25. Butanoyl-CoA => Crotonoyl-CoA. Butanoyl-CoA + FAD <=> FADH2 + Crotonoyl-CoA (R01175, EC 1.3.99.-). Catalysed by acyl-CoA dehydrogenase: MIZ01_1632.
26. Crotonoyl-CoA <=> (S)-3-Hydroxybutanoyl-CoA. Reaction R03026. No gene is listed for this step.
27. (S)-3-Hydroxybutanoyl-CoA <=> Acetoacetyl-CoA. (S)-3-Hydroxybutanoyl-CoA + NAD+ <=> Acetoacetyl-CoA + NADH + H+ (R01975, EC 1.1.1.35). Catalysed by 3-hydroxyacyl-CoA dehydrogenase: MIZ01_1627.
28. Acetoacetyl-CoA <=> Acetyl-CoA. 2 Acetyl-CoA <=> CoA + Acetoacetyl-CoA (R00238, EC 2.3.1.16). Catalysed by acetyl-CoA acyltransferase: MIZ01_1623.

## Further reactions
* Hexadecanoic acid <=> Palmitoyl-CoA. ATP + Hexadecanoic acid + CoA <=> AMP + Palmitoyl-CoA + Diphosphate (R01280, EC 6.2.1.3). Catalysed by long-chain-fatty-acid---CoA ligase: MIZ01_1630.
* Oxidized rubredoxin => Reduced rubredoxin. 2 Reduced rubredoxin + NAD+ + H+ <=> 2 Oxidized rubredoxin + NADH (R02000, EC 1.18.1.1, 1.18.1.3). Catalysed by 3-phenylpropionate/trans-cinnamate dioxygenase ferredoxin reductase component: MIZ01_2021; rubredoxin---NAD+ reductase: MIZ01_0210.

## Compounds on the reference map, across all species
CoA; Acetyl-CoA; Aldehyde; Butanoyl-CoA; Palmitoyl-CoA; Fatty acid; Primary alcohol; Acyl-carrier protein; Hexadecanoic acid; Acetoacetyl-CoA; Reduced rubredoxin; Oxidized rubredoxin; Glutarate; Hexadecanal; Glutaryl-CoA; Long-chain fatty acid; 1-Hexadecanol; Crotonoyl-CoA; (S)-3-Hydroxybutanoyl-CoA; Alkane; Lauroyl-CoA; Octanoyl-CoA; Tetradecanoyl-CoA; L-Palmitoylcarnitine; 2-trans-Dodecenoyl-CoA; omega-Hydroxy fatty acid; (R)-3-Hydroxybutanoyl-CoA; alpha-Hydroxy fatty acid; (S)-3-Hydroxyhexadecanoyl-CoA; 3-Oxopalmitoyl-CoA; (S)-3-Hydroxytetradecanoyl-CoA; 3-Oxotetradecanoyl-CoA; (S)-3-Hydroxydodecanoyl-CoA; 3-Oxododecanoyl-CoA; (S)-Hydroxydecanoyl-CoA; 3-Oxodecanoyl-CoA; (S)-3-Hydroxyoctanoyl-CoA; 3-Oxooctanoyl-CoA; (S)-Hydroxyhexanoyl-CoA; 3-Oxohexanoyl-CoA; Hexanoyl-CoA; trans-Hex-2-enoyl-CoA; trans-Hexadec-2-enoyl-CoA; trans-Tetradec-2-enoyl-CoA; Decanoyl-CoA; trans-Dec-2-enoyl-CoA; trans-Oct-2-enoyl-CoA; trans,cis-Lauro-2,6-dienoyl-CoA; cis,cis-3,6-Dodecadienoyl-CoA; Long-chain acyl-[acyl-carrier protein]

## Modules complete in this genome
* beta-Oxidation, acyl-CoA synthesis (M00086)

## Related pathways
* Citrate cycle (TCA cycle); Fatty acid biosynthesis; Glycerolipid metabolism; Glyoxylate and dicarboxylate metabolism; Butanoate metabolism
